# Homologous recombination - Bartonella machadoae
KEGG pathway bmac03440
Organism: Bartonella machadoae (Prokaryotes > Bacteria > Alphaproteobacteria > Bartonella)
Genes are placed on KEGG's reference pathway by orthology. The organism may not use every step.
Class: Genetic Information Processing > Replication and repair

Homologous recombination (HR) is essential for the accurate repair of DNA double-strand breaks (DSBs), potentially lethal lesions. HR takes place in the late S-G2 phase of the cell cycle and involves the generation of a single-stranded region of DNA, followed by strand invasion, formation of a Holliday junction, DNA synthesis using the intact strand as a template, branch migration and resolution. It is investigated that RecA/Rad51 family proteins play a central role. The breast cancer susceptibility protein Brca2 and the RecQ helicase BLM (Bloom syndrome mutated) are tumor suppressors that maintain genome integrity, at least in part, through HR.

Genes:
recJ (LNM86_07785): single-stranded-DNA-specific exonuclease RecJ [K07462; EC 3.1.-.-]
ssb (LNM86_00440): single-stranded DNA-binding protein [K03111]
ssb (LNM86_00830): single-stranded DNA-binding protein [K03111]
ssb (LNM86_03515): single-stranded DNA-binding protein [K03111]
ssb (LNM86_05010): single-stranded DNA-binding protein [K03111]
ssb (LNM86_05535): single-stranded DNA-binding protein [K03111]
ssb (LNM86_05930): single-stranded DNA-binding protein [K03111]
ssb (LNM86_06565): single-stranded DNA-binding protein [K03111]
ssb (LNM86_08220): single-stranded DNA-binding protein [K03111]
recF (LNM86_00015): DNA replication/repair protein RecF [K03629]
recO (LNM86_02870): DNA repair protein RecO [K03584]
recR (LNM86_01355): recombination mediator RecR [K06187]
recA (LNM86_04965): recombinase RecA [K03553]
polA (LNM86_12095): DNA polymerase I [K02335; EC 2.7.7.7]
ruvA (LNM86_10575): Holliday junction branch migration protein RuvA [K03550]
ruvB (LNM86_10570): Holliday junction branch migration DNA helicase RuvB [K03551; EC 5.6.2.4]
ruvC (LNM86_10605): crossover junction endodeoxyribonuclease RuvC [K01159; EC 3.1.21.10]
recG (LNM86_05125): ATP-dependent DNA helicase RecG [K03655; EC 5.6.2.4]
dnaE (LNM86_05130): DNA polymerase III subunit alpha [K02337; EC 2.7.7.7]
dnaN (LNM86_00010): DNA polymerase III subunit beta [K02338; EC 2.7.7.7]
LNM86_01365: DNA polymerase III subunit gamma/tau [K02343; EC 2.7.7.7]
holA (LNM86_11615): DNA polymerase III subunit delta [K02340; EC 2.7.7.7]
LNM86_06930: DNA polymerase III subunit delta' [K02341; EC 2.7.7.7]
dnaQ (LNM86_12090): DNA polymerase III subunit epsilon [K02342; EC 2.7.7.7]
LNM86_07330: DNA polymerase III subunit chi [K02339; EC 2.7.7.7]
LNM86_10980: primosomal protein N' [K04066; EC 5.6.2.4]
